Malonyl-CoA biosynthesis in Chroicocephalus maculipennis

Class: Lipid metabolism. Proteins placed by automatic annotation (unreviewed entries).

Other members. Genes: Acac (CHRMAC_R00103, A0A7K5MZ05)
